Pathway: alpha-Linolenic acid metabolism - Carassius auratus (goldfish)
KEGG pathway caua00592
Organism: Carassius auratus (goldfish) (Eukaryotes > Animals > Fishes > Cypriniformes)
The steps and any description are KEGG's general ones. This genome's genes are matched to them by orthology.
Class: Metabolism > Lipid metabolism

Reactions:
OPC8-CoA => trans-2-Enoyl-OPC8-CoA. OPC8-CoA + FAD <=> trans-2-Enoyl-OPC8-CoA + FADH2 (R07888, EC 1.3.3.6). Catalysed by acyl-CoA oxidase: acox1 (113050726), acox3 (113106599).
3-Oxo-OPC8-CoA => OPC6-CoA. OPC6-CoA + Acetyl-CoA <=> CoA + 3-Oxo-OPC8-CoA (R07891, EC 2.3.1.16). Catalysed by acetyl-CoA acyltransferase 1: acaa1 (113066299).
OPC6-CoA => trans-2-Enoyl-OPC6-CoA. OPC6-CoA + FAD <=> trans-2-Enoyl-OPC6-CoA + FADH2 (R07892, EC 1.3.3.6). Catalysed by acyl-CoA oxidase: acox1, acox3.
3-Oxo-OPC6-CoA => OPC4-CoA. OPC4-CoA + Acetyl-CoA <=> CoA + 3-Oxo-OPC6-CoA (R07895, EC 2.3.1.16). Catalysed by acetyl-CoA acyltransferase 1: acaa1.
OPC4-CoA => trans-2-Enoyl-OPC4-CoA. OPC4-CoA + FAD <=> trans-2-Enoyl-OPC4-CoA + FADH2 (R07896, EC 1.3.3.6). Catalysed by acyl-CoA oxidase: acox1, acox3.
3-Oxo-OPC4-CoA => (+)-7-Isojasmonic acid CoA. (+)-7-Isojasmonic acid CoA + Acetyl-CoA <=> CoA + 3-Oxo-OPC4-CoA (R07899, EC 2.3.1.16). Catalysed by acetyl-CoA acyltransferase 1: acaa1.
(9Z,12Z,15Z)-Octadecatrienoic acid => Stearidonic acid. (9Z,12Z,15Z)-Octadecatrienoic acid + Reduced acceptor + Oxygen <=> Stearidonic acid + Acceptor + 2 H2O (R07861, EC 1.14.19.-). Catalysed by acyl-CoA 6-desaturase (Delta-6 desaturase): 113042868, 113043033, 113060802, 113066630.
Phosphatidylcholine => (9Z,12Z,15Z)-Octadecatrienoic acid. Phosphatidylcholine + H2O <=> 1-Acyl-sn-glycero-3-phosphocholine + (9Z,12Z,15Z)-Octadecatrienoic acid (R07859, EC 3.1.1.4). Catalysed by secretory phospholipase A2: pla2g12a (113044334), pla2g12a (113051308), 113057286, 113058280, pla2g10 (113071531), pla2g1b (113093781), 113099910, 113102212, 113107479, 113107480, 113113022, proca1 (113115231); phospholipase B1, membrane-associated: 113037832, 113037921, 113062909, 113062910, 113072504, 113075672, 113075673, 113095747, plb1 (113117435); cytosolic phospholipase A2: 113045808, pla2g4c (113062352), pla2g4ab (113062962), 113069794, 113070145, 113070146, 113070147, 113070154, 113070174, 113070191, 113070198, 113070215, 113070798, 113086959, 113086991, 113087107, 113087123, 113087139, 113087155, 113094578, 113115927, pla2g4f.1 (113117207), pla2g4f.2 (113117853); calcium-independent phospholipase A2: 113039858, 113065020; HRAS-like suppressor 3: 113091102, 113091109, 113091133, rarres3l (113114074), 113114515, 113120199, 113120278.
Phosphatidylcholine => (9Z,12Z,15Z)-Octadecatrienoic acid. Phosphatidylcholine + H2O <=> 2-Acyl-sn-glycero-3-phosphocholine + (9Z,12Z,15Z)-Octadecatrienoic acid (R07860, EC 3.1.1.32). Catalysed by HRAS-like suppressor 3: 113091102, 113091109, 113091133, rarres3l, 113114515, 113120199, 113120278.
